LPS core biosynthesis in Thioalkalivibrio paradoxus ARh 1

Class: Bacterial outer membrane biogenesis. Proteins placed by automatic annotation (unreviewed entries).

Member: D-glycero-beta-D-manno-heptose-7-phosphate kinase (EC 2.7.1.167); D-glycero-beta-D-manno-heptose 1-phosphate adenylyltransferase (EC 2.7.7.70). Genes: hldE (THITH_02430, W0DG34)
  D-glycero-beta-D-manno-heptose 7-phosphate + ATP = D-glycero-beta-D-manno-heptose 1,7-bisphosphate + ADP + H(+) [RHEA:27473]
  D-glycero-beta-D-manno-heptose 1-phosphate + ATP + H(+) = ADP-D-glycero-beta-D-manno-heptose + diphosphate [RHEA:27465]
Member: lipid IVA 3-deoxy-D-manno-octulosonic acid transferase (EC 2.4.99.12). Genes: THITH_02415 (W0DK01)
  lipid IVA (E. coli) + CMP-3-deoxy-beta-D-manno-octulosonate = alpha-Kdo-(2->6)-lipid IVA (E. coli) + CMP + H(+) [RHEA:28066]
Member: 3-deoxy-D-manno-octulosonic acid kinase (EC 2.7.1.166). Genes: kdkA (THITH_02440, W0DK05)
  an alpha-Kdo-(2->6)-lipid IVA + ATP = a 4-O-phospho-alpha-Kdo-(2->6)-lipid IVA + ADP + H(+) [RHEA:74271]
